Complex: Predicted complex KCNJ10-KCNJ11-TRPM8
Organism: Homo sapiens
Complex Portal accession: CPX-22972

Components:
- KCNJ10 (ATP-sensitive inward rectifier potassium channel 10, UniProt P78508)
- KCNJ11 (ATP-sensitive inward rectifier potassium channel 11, UniProt Q14654)
- TRPM8 (Transient receptor potential cation channel subfamily M member 8, UniProt Q7Z2W7)

hu.MAP: huMAP3_11837.1
Evidence: machine learning method evidence used in automatic assertion (ECO:0008004)